A KEGG organism pathway
Organism: Nocardioides piscis (Prokaryotes > Bacteria > Actinomycetota > Nocardioides)
Derived from the reference map by orthology, which does not show that the pathway is active here.

Reactions:
- UDP-glucose <=> UDP-glucuronate. UDP-glucose + H2O + 2 NAD+ <=> UDP-glucuronate + 2 NADH + 2 H+ (R00286, EC 1.1.1.22). Catalysed by UDPglucose 6-dehydrogenase: G7071_05685.
- D-Glucose 1-phosphate => UDP-glucose. UTP + D-Glucose 1-phosphate <=> Diphosphate + UDP-glucose (R00289, EC 2.7.7.9). Catalysed by UTP--glucose-1-phosphate uridylyltransferase: G7071_02025.
- 2,5-Dioxopentanoate => 2-Oxoglutarate. 2,5-Dioxopentanoate + NADP+ + H2O <=> 2-Oxoglutarate + NADPH + H+ (R00264, EC 1.2.1.26). Catalysed by 2,5-dioxopentanoate dehydrogenase: G7071_04455.
- D-Ribulose 5-phosphate <=> D-Xylulose 5-phosphate (R01529, EC 5.1.3.1). Catalysed by ribulose-phosphate 3-epimerase: rpe (G7071_14135).

This pathway is Pentose and glucuronate interconversions - Nocardioides piscis.
KEGG pathway npi00040
Class: Metabolism > Carbohydrate metabolism
